Organism: Rattus norvegicus

Ligands in cell-cell communication lists:
Svep1 (Sushi, von Willebrand factor type A, EGF and pentraxin domain-containing protein 1): listed by ConnectomeDB2025; inferred from the human pair; PMID 36792666

Receptor: Pear1